Cornified envelope formation - Aggregatimonas sangjinii
KEGG pathway asag04382
Organism: Aggregatimonas sangjinii (Prokaryotes > Bacteria > Bacteroidota > Aggregatimonas)
The steps and any description are KEGG's general ones. This genome's genes are matched to them by orthology.
Class: Organismal Systems > Development and regeneration

[Genes]
* FGM00_08895: SDR family oxidoreductase [K04708; EC 1.1.1.102]
* hutH (FGM00_14785): histidine ammonia-lyase [K01745; EC 4.3.1.3]
* FGM00_15600: aromatic amino acid lyase [K01745; EC 4.3.1.3]
